A KEGG organism pathway
Organism: Leucobacter rhizosphaerae (Prokaryotes > Bacteria > Actinomycetota > Leucobacter)
Derived from the reference map by orthology, which does not show that the pathway is active here.

[Reactions]
* Cyclohexane-1-carboxylate => trans-4-Hydroxycyclohexanecarboxylate. Cyclohexane-1-carboxylate + 2 Reduced ferredoxin + Oxygen + 2 H+ <=> trans-4-Hydroxycyclohexanecarboxylate + 2 Oxidized ferredoxin + H2O (R13327, EC 1.14.15.40). Catalysed by 3-phenylpropionate/trans-cinnamate dioxygenase ferredoxin reductase component: MUN76_08975; ferredoxin, 2Fe-2S: MUN76_09000.
* Catechol => 2-Hydroxymuconate semialdehyde. Catechol + Oxygen <=> 2-Hydroxymuconate semialdehyde (R00816, EC 1.13.11.2). Catalysed by catechol 2,3-dioxygenase: MUN76_05355, MUN76_10290.
* 2-Hydroxymuconate <=> gamma-Oxalocrotonate (R03966, EC 5.3.2.6). Catalysed by 4-oxalocrotonate tautomerase: MUN76_11280.
* 3-Oxoadipate => 3-Oxoadipyl-CoA. Succinyl-CoA + 3-Oxoadipate <=> Succinate + 3-Oxoadipyl-CoA (R02990, EC 2.8.3.6). Catalysed by 3-oxoadipate CoA-transferase, alpha subunit: MUN76_08260; 3-oxoadipate CoA-transferase, beta subunit: MUN76_08255.
* 3-Oxoadipyl-CoA => Succinyl-CoA + Acetyl-CoA. Succinyl-CoA + Acetyl-CoA <=> CoA + 3-Oxoadipyl-CoA (R00829, EC 2.3.1.16). Catalysed by acetyl-CoA acyltransferase: MUN76_02685.
* 3,4-Dihydroxybenzoate => 3-Carboxy-cis,cis-muconate. 3,4-Dihydroxybenzoate + Oxygen <=> 3-Carboxy-cis,cis-muconate (R01631, EC 1.13.11.3). Catalysed by protocatechuate 3,4-dioxygenase, alpha subunit: pcaG (MUN76_08445); protocatechuate 3,4-dioxygenase, beta subunit: pcaH (MUN76_08450).
* 3-Carboxy-cis,cis-muconate => 2-Carboxy-2,5-dihydro-5-oxofuran-2-acetate. 2-Carboxy-2,5-dihydro-5-oxofuran-2-acetate <=> 3-Carboxy-cis,cis-muconate (R03307, EC 5.5.1.2). Catalysed by 3-carboxy-cis,cis-muconate cycloisomerase: MUN76_08440.
* 2-Carboxy-2,5-dihydro-5-oxofuran-2-acetate <=> 2-Oxo-2,3-dihydrofuran-5-acetate. 2-Carboxy-2,5-dihydro-5-oxofuran-2-acetate <=> 2-Oxo-2,3-dihydrofuran-5-acetate + CO2 (R03470, EC 4.1.1.44). Catalysed by 4-carboxymuconolactone decarboxylase: pcaC (MUN76_08430), MUN76_11040, MUN76_14875.
* 4-Hydroxybenzoate <=> 3,4-Dihydroxybenzoate. 4-Hydroxybenzoate + Oxygen + NADPH + H+ <=> 3,4-Dihydroxybenzoate + NADP+ + H2O (R01298, EC 1.14.13.2). Catalysed by p-hydroxybenzoate 3-monooxygenase: MUN76_08465.
* 3-Oxopimeloyl-CoA => Glutaryl-CoA. 3-Oxopimeloyl-CoA + CoA <=> Glutaryl-CoA + Acetyl-CoA (R05586, EC 2.3.1.16). Catalysed by acetyl-CoA acyltransferase: MUN76_02685.
* Glutaryl-CoA => Crotonoyl-CoA. Glutaryl-CoA + Electron-transferring flavoprotein <=> Crotonoyl-CoA + Reduced electron-transferring flavoprotein + CO2 (R02488, EC 1.3.8.6). Catalysed by glutaryl-CoA dehydrogenase: MUN76_08300, MUN76_13850, MUN76_14930.
* Crotonoyl-CoA => (S)-3-Hydroxybutanoyl-CoA. (S)-3-Hydroxybutanoyl-CoA <=> Crotonoyl-CoA + H2O (R03026, EC 4.2.1.17). Catalysed by enoyl-CoA hydratase: MUN76_00760.
* (S)-3-Hydroxybutanoyl-CoA => Acetoacetyl-CoA. (S)-3-Hydroxybutanoyl-CoA + NADP+ <=> Acetoacetyl-CoA + NADPH + H+ (R01976, EC 1.1.1.157). Catalysed by 3-hydroxybutyryl-CoA dehydrogenase: MUN76_08820.
* Acetoacetyl-CoA => Acetyl-CoA. 2 Acetyl-CoA <=> CoA + Acetoacetyl-CoA (R00238, EC 2.3.1.16, 2.3.1.9). Catalysed by acetyl-CoA C-acetyltransferase: MUN76_08480, MUN76_12320; acetyl-CoA acyltransferase: MUN76_02685.
* 3-Sulfocatechol => 2-Hydroxymuconate. 3-Sulfocatechol + Oxygen + H2O <=> 2-Hydroxymuconate + Sulfite (R07795, EC 1.13.11.2). Catalysed by catechol 2,3-dioxygenase: MUN76_05355, MUN76_10290.

The pathway described above: Benzoate degradation - Leucobacter rhizosphaerae
KEGG pathway lrp00362
Class: Metabolism > Xenobiotics biodegradation and metabolism
